Glycerophospholipid metabolism in Kocuria varians

Class: Membrane lipid metabolism. Proteins placed by automatic annotation (unreviewed entries).

Member: glycerol-3-phosphate dehydrogenase [NAD(P)(+)] (EC 1.1.1.94); glycerol-3-phosphate dehydrogenase (NAD(+)) (EC 1.1.1.8). Genes: gpsA (KVA01_19500, A0A4Y4D3P5), gpsA (CIB50_0002137, A0A7D7Q4I9)
  sn-glycerol 3-phosphate + NAD(+) = dihydroxyacetone phosphate + NADH + H(+) [RHEA:11092]
  sn-glycerol 3-phosphate + NADP(+) = dihydroxyacetone phosphate + NADPH + H(+) [RHEA:11096]
